D-gluconate degradation in Brachypteracias leptosomus

Class: Carbohydrate acid metabolism. Proteins placed by automatic annotation (unreviewed entries).

Member: gluconokinase (EC 2.7.1.12). Genes: Idnk (BRALEP_R04300, A0A7L2VC99)
  D-gluconate + ATP = 6-phospho-D-gluconate + ADP + H(+) [RHEA:19433]
